Cell cycle organisation > mitosis and meiosis > meiotic recombination > DNA strand exchange
Salvia bowleyana, MapMan bin assignment (PLAZA 5.0)

Identifier: 13.3.5.4
Parent bin: Cell cycle organisation > mitosis and meiosis > meiotic recombination
Child terms with annotated genes: Cell cycle organisation > mitosis and meiosis > meiotic recombination > DNA strand exchange > recombinase (DMC1) (1); Cell cycle organisation > mitosis and meiosis > meiotic recombination > DNA strand exchange > DMC1-recruitment protein (BRCA2) (2); Cell cycle organisation > mitosis and meiosis > meiotic recombination > DNA strand exchange > RAD51c-XRCC3 accessory DSB repair heterodimer (5); Cell cycle organisation > mitosis and meiosis > meiotic recombination > DNA strand exchange > RPA presynaptic filament assembly factor complex (2); Cell cycle organisation > mitosis and meiosis > meiotic recombination > DNA strand exchange > HOP2-MND1 presynaptic filament stabilization complex (3)

Cell cycle organisation > mitosis and meiosis > meiotic recombination > DNA strand exchange > recombinase (DMC1) (1):
- SalBow2G1003

Cell cycle organisation > mitosis and meiosis > meiotic recombination > DNA strand exchange > DMC1-recruitment protein (BRCA2) (2):
SalBow5G0042 SalBow5G1296

Cell cycle organisation > mitosis and meiosis > meiotic recombination > DNA strand exchange > RAD51c-XRCC3 accessory DSB repair heterodimer (5):
- SalBow6G0285
- SalBow5G5288
- SalBow1G6812
- SalBow3G2802
- SalBow7G1126

Cell cycle organisation > mitosis and meiosis > meiotic recombination > DNA strand exchange > RPA presynaptic filament assembly factor complex (2):
SalBow3G4427, SalBow6G5526

Cell cycle organisation > mitosis and meiosis > meiotic recombination > DNA strand exchange > HOP2-MND1 presynaptic filament stabilization complex (3):
- SalBow1G2756
- SalBow1G3435
- SalBow8G1483
